Organism: Pseudomonas palleroniana. Proteins placed by automatic annotation (unreviewed entries).

Member: pyrroloquinoline-quinone synthase (EC 1.3.3.11). Genes: pqqC (C9383_15990, A0A1H5LNP8)
  6-(2-amino-2-carboxyethyl)-7,8-dioxo-1,2,3,4,7,8-hexahydroquinoline-2,4-dicarboxylate + 3 O2 = pyrroloquinoline quinone + 2 H2O2 + 2 H2O + H(+) [RHEA:10692]
Member: PqqA peptide cyclase (EC 1.21.98.4). Genes: pqqE (C9383_16000, A0A2L1JBF2)
  [PQQ precursor protein] + S-adenosyl-L-methionine = E-Y cross-linked-[PQQ precursor protein] + 5'-deoxyadenosine + L-methionine + H(+) [RHEA:56836]
Other members. Genes: pqqD (C9383_15995, A0A1H5LM98), pqqF (C9383_15975, A0A1H5LMI3), pqqB (C9383_15985, A0A1H5LP54), pqqA (C9383_25815, A0A2L1JIZ1), pqqA (C9383_15980, A0A2L1JJ36)

Pathway: pyrroloquinoline quinone biosynthesis (cofactor biosynthesis) in Pseudomonas palleroniana.
